Cell wall organisation > pectin > rhamnogalacturonan II > biosynthesis > 2-keto-3-deoxymanno-octulosonic acid (KDO) biosynthesis > CMP-KDO synthetase
Chara braunii, MapMan bin assignment (PLAZA 5.0)

Identifier: 21.3.3.1.2.3
Parent bin: Cell wall organisation > pectin > rhamnogalacturonan II > biosynthesis > 2-keto-3-deoxymanno-octulosonic acid (KDO) biosynthesis

Genes assigned to this bin (2):
- CBR_g29613
- CBR_g31446
